Organism: Thermoanaerobacterium aotearoense SCUT27. Proteins placed by automatic annotation (unreviewed entries).

Sub-pathway: isopentenyl diphosphate from 1-deoxy-D-xylulose 5-phosphate
Step 1 of 6: 1-deoxy-D-xylulose-5-phosphate reductoisomerase (EC 1.1.1.267). Genes: dxr (V518_1239, W9E9D9)
  2-C-methyl-D-erythritol 4-phosphate + NADP(+) = 1-deoxy-D-xylulose 5-phosphate + NADPH + H(+) [RHEA:13717]
Step 2 of 6: 2-C-methyl-D-erythritol 4-phosphate cytidylyltransferase (EC 2.7.7.60). Genes: ispD (V518_1082, W9ECC6)
  2-C-methyl-D-erythritol 4-phosphate + CTP + H(+) = 4-CDP-2-C-methyl-D-erythritol + diphosphate [RHEA:13429]
Step 3 of 6: 4-(cytidine 5'-diphospho)-2-C-methyl-D-erythritol kinase (EC 2.7.1.148). Genes: ispE (V518_1887, W9EA75)
  4-CDP-2-C-methyl-D-erythritol + ATP = 4-CDP-2-C-methyl-D-erythritol 2-phosphate + ADP + H(+) [RHEA:18437]
Step 4 of 6: 2-C-methyl-D-erythritol 2,4-cyclodiphosphate synthase (EC 4.6.1.12). Genes: ispF (V518_1080, W9E9L7)
  4-CDP-2-C-methyl-D-erythritol 2-phosphate = 2-C-methyl-D-erythritol 2,4-cyclic diphosphate + CMP [RHEA:23864]
Step 5 of 6: (E)-4-hydroxy-3-methylbut-2-enyl-diphosphate synthase (flavodoxin) (EC 1.17.7.3). Genes: ispG (V518_1237, W9EBG9)
  (2E)-4-hydroxy-3-methylbut-2-enyl diphosphate + oxidized [flavodoxin] + H2O + 2 H(+) = 2-C-methyl-D-erythritol 2,4-cyclic diphosphate + reduced [flavodoxin] [RHEA:43604]
Step 6 of 6: 4-hydroxy-3-methylbut-2-enyl diphosphate reductase (EC 1.17.7.4). Genes: ispH (V518_0630, W9EB68)
  isopentenyl diphosphate + 2 oxidized [2Fe-2S]-[ferredoxin] + H2O = (2E)-4-hydroxy-3-methylbut-2-enyl diphosphate + 2 reduced [2Fe-2S]-[ferredoxin] + 2 H(+) [RHEA:24488]
  dimethylallyl diphosphate + 2 oxidized [2Fe-2S]-[ferredoxin] + H2O = (2E)-4-hydroxy-3-methylbut-2-enyl diphosphate + 2 reduced [2Fe-2S]-[ferredoxin] + 2 H(+) [RHEA:24825]

Pathway: isopentenyl diphosphate biosynthesis via DXP pathway (isoprenoid biosynthesis) in Thermoanaerobacterium aotearoense SCUT27.
